Solute transport > carrier-mediated transport > fatty acid transporter (FAX)
Oropetium thomaeum, MapMan bin assignment (PLAZA 5.0)

Identifier: 24.2.21
Parent bin: Solute transport > carrier-mediated transport

Genes assigned to this bin (3):
- Ot_Chr6_g01910
- Ot_Chr7_g13481
- Ot_Chr4_g26843
